Molybdopterin biosynthesis in Ruminiclostridium hungatei

Class: Cofactor biosynthesis. Proteins placed by automatic annotation (unreviewed entries).

Member: molybdopterin molybdotransferase (EC 2.10.1.1). Genes: moeA (CLHUN_21570, A0A1V4SJC9)
  adenylyl-molybdopterin + molybdate = Mo-molybdopterin + AMP + H(+) [RHEA:35047]
Member: GTP 3',8-cyclase (EC 4.1.99.22). Genes: moaA_7 (CLHUN_21550, A0A1V4SJ35)
  GTP + AH2 + S-adenosyl-L-methionine = (8S)-3',8-cyclo-7,8-dihydroguanosine 5'-triphosphate + 5'-deoxyadenosine + L-methionine + A + H(+) [RHEA:49576]
Member: cyclic pyranopterin monophosphate synthase (EC 4.6.1.17). Genes: moaC (CLHUN_21540, A0A1V4SL13)
  (8S)-3',8-cyclo-7,8-dihydroguanosine 5'-triphosphate = cyclic pyranopterin phosphate + diphosphate [RHEA:49580]
Other members. Genes: mog (CLHUN_21520, A0A1V4SJ39)
